Organism: Hordeum vulgare subsp. vulgare
Source: BarleyCyc enzyme list, placed on PMN pathways by enzyme name (computationally predicted pathway/genome database)

Steps:
1. ammonium + L-glutamate + ATP => H+ + L-glutamine + ADP + phosphate (EC 6.3.1.2)
   enzyme: glutamine synthetase, encoded by HORVU.MOREX.r3.4HG0395540, HORVU.MOREX.r3.6HG0549370, HORVU.MOREX.r3.1HG0039730, HORVU.MOREX.r3.4HG0337240, HORVU.MOREX.r3.6HG0613270, HORVU.MOREX.r3.2HG0202350

Genes (6): HORVU.MOREX.r3.4HG0395540, HORVU.MOREX.r3.6HG0549370, HORVU.MOREX.r3.1HG0039730, HORVU.MOREX.r3.4HG0337240, HORVU.MOREX.r3.6HG0613270, HORVU.MOREX.r3.2HG0202350

Pathway name: L-glutamine biosynthesis I

Identifier: GLNSYN-PWY
Synonyms: L-glutamine - L-glutamate pathway
Pathway class: Ammonia Assimilation; L-glutamine Biosynthesis
Part of: ammonia assimilation cycle I
Linked pathways: L-glutamate -> L-glutamate Biosynthesis
Evidence in the reference record: experimental

Summary (from the reference record of this pathway):
In addition to be a building block for protein synthesis, glutamine, along with glutamate, asparagine, and aspartate are used to transport nitrogen through out the plant, and they represent 70% total free amino acids in Arabidopsis. Nitrogen is first assimilated from the soil into glutamine and glutamate via glutamine synthetase and glutamate synthase, and later into aspartate and asparagine via aspartate aminotransferase and asparagine synthetase. Plants have two types of glutamine synthetase isoenzymes: one located in the cytosol (GS1) and the other in the chloroplast (GS2). The Arabidopsis GS1 is encoded by a small family of five genes, whereas GS2 is encoded by a single gene. GS1 is the major form of glutamine synthetase detected in the root. In leaves, both GS1 and GS2 are abundant. GS1 is induced by sucrose. GS2 is induced by light (indeed phytochrome) and sucrose. The sucrose-inductions of GS1 and GS2 are at both mRNA and enzyme activity levels. In contrast, amino acids (aspartate, asparagine, glutamate and glutamine) were shown to have an antagonistic effect on the sucrose-induction of GS1 and GS2. Thus, the metabolic regulation of GS1 and GS2 in plant is controlled by the relative ratio of carbon versus nitrogen[PMID 10482686].
